Terpenoid backbone biosynthesis in Lachancea thermotolerans
Subsystem of ecModel_batch (Yeast-Species-GEMs, ec_Lachancea_thermotolerans_GEM), a genome-scale metabolic model of Lachancea thermotolerans. It holds 84 reactions and 14 genes.

1. trans-pentaprenyltranstransferase, EC 2.5.1.-
   isopentenyl diphosphate + pentaprenyl diphosphate → diphosphate + hexaprenyl diphosphate  (mitochondrion)
   Genes: COQ1 [C5DNE8_LACTC]

2. acetyl-CoA C-acetyltransferase, EC 2.3.1.9
   2 acetyl-CoA → acetoacetyl-CoA + CoA  (cytoplasm)
   Genes: ERG10 [C5DIB4_LACTC]

3. acetyl-CoA C-acetyltransferase (reversible), EC 2.3.1.9
   acetoacetyl-CoA + CoA → 2 acetyl-CoA  (cytoplasm)
   Genes: ERG10 [C5DIB4_LACTC]

4. hydroxymethylglutaryl CoA synthase (No1)
   acetoacetyl-CoA + acetyl-CoA + H2O + 0.00066934 prot_C5DIY6 → 3-hydroxy-3-methylglutaryl-CoA + CoA + H+  (cytoplasm)
   Genes: ERG13 [C5DIY6_LACTC]

5. hydroxymethylglutaryl CoA reductase (No1)
   3-hydroxy-3-methylglutaryl-CoA + 2 H+ + 2 NADPH + 0.012077 prot_C5DFP3 → (R)-mevalonate + CoA + 2 NADP(+)  (cytoplasm)
   Genes: HMG1 [C5DFP3_LACTC]

6. mevalonate kinase (atp) (No1)
   (R)-mevalonate + ATP + 1.2684e-05 prot_C5DF50 → (R)-5-phosphomevalonic acid + ADP + H+  (cytoplasm)
   Genes: ERG12 [C5DF50_LACTC]

7. phosphomevalonate kinase (No1)
   (R)-5-phosphomevalonic acid + ATP + 8.1699e-05 prot_C5DF69 → (R)-5-diphosphomevalonic acid + ADP  (cytoplasm)
   Genes: ERG8 [C5DF69_LACTC]

8. mevalonate pyrophoshate decarboxylase (No1)
   (R)-5-diphosphomevalonic acid + ATP + 5.6689e-05 prot_C5DC24 → ADP + CO2 + isopentenyl diphosphate + phosphate  (cytoplasm)
   Genes: MVD1 [C5DC24_LACTC]

9. dimethylallyltranstransferase, EC 2.5.1.1, 2.5.1.10
   isopentenyl diphosphate + prenyl diphosphate(3-) → diphosphate + geranyl diphosphate  (cytoplasm)
   Genes: ERG20 [C5DKH3_LACTC]

10. geranyltranstransferase, EC 2.5.1.1, 2.5.1.10
   geranyl diphosphate + isopentenyl diphosphate → farnesyl diphosphate + diphosphate  (cytoplasm)
   Genes: ERG20 [C5DKH3_LACTC]

11. farnesyltranstransferase, EC 2.5.1.-, 2.5.1.1, 2.5.1.10, 2.5.1.29
   farnesyl diphosphate + isopentenyl diphosphate → geranylgeranyl diphosphate + diphosphate  (cytoplasm)
   Genes: BTS1 [C5DIG9_LACTC]

12. isopentenyl-diphosphate D-isomerase, EC 5.3.3.2
   isopentenyl diphosphate → prenyl diphosphate(3-)  (cytoplasm)
   Genes: IDI1 [C5DET7_LACTC]

13. isopentenyl-diphosphate D-isomerase (reversible), EC 5.3.3.2
   prenyl diphosphate(3-) → isopentenyl diphosphate  (cytoplasm)
   Genes: IDI1 [C5DET7_LACTC]

14. mevalonate kinase (ctp) (No1)
   (R)-mevalonate + CTP + 1.2684e-05 prot_C5DF50 → (R)-5-phosphomevalonic acid + CDP + H+  (cytoplasm)
   Genes: ERG12 [C5DF50_LACTC]

15. mevalonate kinase (gtp) (No1)
   (R)-mevalonate + GTP + 1.2684e-05 prot_C5DF50 → (R)-5-phosphomevalonic acid + GDP + H+  (cytoplasm)
   Genes: ERG12 [C5DF50_LACTC]

16. mevalonate kinase (UTP) (No1)
   (R)-mevalonate + UTP + 1.2684e-05 prot_C5DF50 → (R)-5-phosphomevalonic acid + H+ + UDP  (cytoplasm)
   Genes: ERG12 [C5DF50_LACTC]

17. acetyl-CoA C-acetyltransferase, EC 2.3.1.9
   2 acetyl-CoA → acetoacetyl-CoA + CoA  (mitochondrion)
   Genes: ERG10 [C5DIB4_LACTC]

18. acetyl-CoA C-acetyltransferase (reversible), EC 2.3.1.9
   acetoacetyl-CoA + CoA → 2 acetyl-CoA  (mitochondrion)
   Genes: ERG10 [C5DIB4_LACTC]

19. hydroxymethylglutaryl CoA synthase (No1)
   acetoacetyl-CoA [mitochondrion] + acetyl-CoA [mitochondrion] + H2O [mitochondrion] + 0.00066934 prot_C5DIY6 [cytoplasm] → 3-hydroxy-3-methylglutaryl-CoA [mitochondrion] + CoA [mitochondrion] + H+ [mitochondrion]
   Genes: ERG13 [C5DIY6_LACTC]

20. CAAX farnesyltransferase (No1)
   4-hydroxybenzoate + nonaprenyl diphosphate + 0.0023148 prot_C5DDF8 + 0.0023148 prot_C5DL64 → diphosphate + 2 H+ + nonaprenyl 4-hydroxybenzoate  (cytoplasm)
   Genes: RAM1 [C5DL64_LACTC] and RAM2 [C5DDF8_LACTC]

21. CAAX farnesyltransferase (reversible) (No1)
   diphosphate + 2 H+ + nonaprenyl 4-hydroxybenzoate + 0.0023148 prot_C5DDF8 + 0.0023148 prot_C5DL64 → 4-hydroxybenzoate + nonaprenyl diphosphate  (cytoplasm)
   Genes: RAM1 [C5DL64_LACTC] and RAM2 [C5DDF8_LACTC]

22. cis-prenyltransferase step 01 (arm)
   farnesyl diphosphate + isopentenyl diphosphate → pmet_r_0281  (lipid particle)
   Genes: RER2 [C5DNE9_LACTC] or SRT1 [C5DGF5_LACTC]

23. cis-prenyltransferase step 01 (No1)
   pmet_r_0281 [lipid particle] + 8.4175e-05 prot_C5DNE9 [cytoplasm] → diphosphate [lipid particle] + geranylgeranyl diphosphate [lipid particle]
   Genes: RER2 [C5DNE9_LACTC]

24. cis-prenyltransferase step 02 (arm)
   geranylgeranyl diphosphate + isopentenyl diphosphate → pmet_r_0282  (lipid particle)
   Genes: RER2 [C5DNE9_LACTC] or SRT1 [C5DGF5_LACTC]

25. cis-prenyltransferase step 02 (No1)
   0.00081699 prot_C5DNE9 [cytoplasm] + pmet_r_0282 [lipid particle] → diphosphate [lipid particle] + pentaprenyl diphosphate [lipid particle]
   Genes: RER2 [C5DNE9_LACTC]

26. cis-prenyltransferase step 03 (arm)
   isopentenyl diphosphate + pentaprenyl diphosphate → pmet_r_0283  (lipid particle)
   Genes: RER2 [C5DNE9_LACTC] or SRT1 [C5DGF5_LACTC]

27. cis-prenyltransferase step 03 (No1)
   0.0075075 prot_C5DNE9 [cytoplasm] + pmet_r_0283 [lipid particle] → diphosphate [lipid particle] + hexaprenyl diphosphate [lipid particle]
   Genes: RER2 [C5DNE9_LACTC]

28. cis-prenyltransferase step 04 (arm)
   hexaprenyl diphosphate + isopentenyl diphosphate → pmet_r_0284  (lipid particle)
   Genes: RER2 [C5DNE9_LACTC] or SRT1 [C5DGF5_LACTC]

29. cis-prenyltransferase step 04 (No1)
   0.0075075 prot_C5DNE9 [cytoplasm] + pmet_r_0284 [lipid particle] → diphosphate [lipid particle] + heptaprenyl diphosphate [lipid particle]
   Genes: RER2 [C5DNE9_LACTC]

30. cis-prenyltransferase step 05 (arm)
   heptaprenyl diphosphate + isopentenyl diphosphate → pmet_r_0285  (lipid particle)
   Genes: RER2 [C5DNE9_LACTC] or SRT1 [C5DGF5_LACTC]

31. cis-prenyltransferase step 05 (No1)
   0.0075075 prot_C5DNE9 [cytoplasm] + pmet_r_0285 [lipid particle] → diphosphate [lipid particle] + octaprenyl diphosphate [lipid particle]
   Genes: RER2 [C5DNE9_LACTC]

32. cis-prenyltransferase step 06 (arm)
   isopentenyl diphosphate + octaprenyl diphosphate → pmet_r_0286  (lipid particle)
   Genes: RER2 [C5DNE9_LACTC] or SRT1 [C5DGF5_LACTC]

33. cis-prenyltransferase step 06 (No1)
   0.0075075 prot_C5DNE9 [cytoplasm] + pmet_r_0286 [lipid particle] → diphosphate [lipid particle] + nonaprenyl diphosphate [lipid particle]
   Genes: RER2 [C5DNE9_LACTC]

34. cis-prenyltransferase step 07 (arm)
   isopentenyl diphosphate + nonaprenyl diphosphate → pmet_r_0287  (lipid particle)
   Genes: RER2 [C5DNE9_LACTC] or SRT1 [C5DGF5_LACTC]

35. cis-prenyltransferase step 07 (No1)
   0.0075075 prot_C5DNE9 [cytoplasm] + pmet_r_0287 [lipid particle] → decaprenyl diphosphate [lipid particle] + diphosphate [lipid particle]
   Genes: RER2 [C5DNE9_LACTC]

36. cis-prenyltransferase step 08 (arm)
   decaprenyl diphosphate + isopentenyl diphosphate → pmet_r_0288  (lipid particle)
   Genes: RER2 [C5DNE9_LACTC] or SRT1 [C5DGF5_LACTC]

37. cis-prenyltransferase step 08 (No1)
   0.0075075 prot_C5DNE9 [cytoplasm] + pmet_r_0288 [lipid particle] → diphosphate [lipid particle] + undecaprenyl diphosphate [lipid particle]
   Genes: RER2 [C5DNE9_LACTC]

38. cis-prenyltransferase step 09 (arm)
   isopentenyl diphosphate + undecaprenyl diphosphate → pmet_r_0289  (lipid particle)
   Genes: RER2 [C5DNE9_LACTC] or SRT1 [C5DGF5_LACTC]

39. cis-prenyltransferase step 09 (No1)
   0.0075075 prot_C5DNE9 [cytoplasm] + pmet_r_0289 [lipid particle] → diphosphate [lipid particle] + dodecaprenyl diphosphate [lipid particle]
   Genes: RER2 [C5DNE9_LACTC]

40. cis-prenyltransferase step 10 (arm)
   dodecaprenyl diphosphate + isopentenyl diphosphate → pmet_r_0290  (lipid particle)
   Genes: RER2 [C5DNE9_LACTC] or SRT1 [C5DGF5_LACTC]

41. cis-prenyltransferase step 10 (No1)
   0.0075075 prot_C5DNE9 [cytoplasm] + pmet_r_0290 [lipid particle] → diphosphate [lipid particle] + tridecaprenyl diphosphate [lipid particle]
   Genes: RER2 [C5DNE9_LACTC]

42. cis-prenyltransferase step 11 (arm)
   isopentenyl diphosphate + tridecaprenyl diphosphate → pmet_r_0291  (lipid particle)
   Genes: RER2 [C5DNE9_LACTC] or SRT1 [C5DGF5_LACTC]

43. cis-prenyltransferase step 11 (No1)
   0.0075075 prot_C5DNE9 [cytoplasm] + pmet_r_0291 [lipid particle] → diphosphate [lipid particle] + tetradecaprenyl diphosphate [lipid particle]
   Genes: RER2 [C5DNE9_LACTC]

44. cis-prenyltransferase step 12 (arm)
   isopentenyl diphosphate + tetradecaprenyl diphosphate → pmet_r_0292  (lipid particle)
   Genes: RER2 [C5DNE9_LACTC] or SRT1 [C5DGF5_LACTC]

45. cis-prenyltransferase step 12 (No1)
   0.0075075 prot_C5DNE9 [cytoplasm] + pmet_r_0292 [lipid particle] → diphosphate [lipid particle] + pentadecaprenyl diphosphate [lipid particle]
   Genes: RER2 [C5DNE9_LACTC]

46. cis-prenyltransferase step 13 (arm)
   isopentenyl diphosphate + pentadecaprenyl diphosphate → pmet_r_0293  (lipid particle)
   Genes: RER2 [C5DNE9_LACTC] or SRT1 [C5DGF5_LACTC]

47. cis-prenyltransferase step 13 (No1)
   0.0075075 prot_C5DNE9 [cytoplasm] + pmet_r_0293 [lipid particle] → diphosphate [lipid particle] + hexadecaprenyl diphosphate [lipid particle]
   Genes: RER2 [C5DNE9_LACTC]

48. cis-prenyltransferase step 14 (arm)
   hexadecaprenyl diphosphate + isopentenyl diphosphate → pmet_r_0294  (lipid particle)
   Genes: RER2 [C5DNE9_LACTC] or SRT1 [C5DGF5_LACTC]

49. cis-prenyltransferase step 14 (No1)
   0.0075075 prot_C5DNE9 [cytoplasm] + pmet_r_0294 [lipid particle] → diphosphate [lipid particle] + heptadecaprenyl diphosphate [lipid particle]
   Genes: RER2 [C5DNE9_LACTC]

50. cis-prenyltransferase step 15 (arm)
   heptadecaprenyl diphosphate + isopentenyl diphosphate → pmet_r_0295  (lipid particle)
   Genes: RER2 [C5DNE9_LACTC] or SRT1 [C5DGF5_LACTC]

51. cis-prenyltransferase step 15 (No1)
   0.0075075 prot_C5DNE9 [cytoplasm] + pmet_r_0295 [lipid particle] → diphosphate [lipid particle] + octadecaprenyl diphosphate [lipid particle]
   Genes: RER2 [C5DNE9_LACTC]

52. cis-prenyltransferase step 16 (arm)
   isopentenyl diphosphate + octadecaprenyl diphosphate → pmet_r_0296  (lipid particle)
   Genes: RER2 [C5DNE9_LACTC] or SRT1 [C5DGF5_LACTC]

53. cis-prenyltransferase step 16 (No1)
   0.0075075 prot_C5DNE9 [cytoplasm] + pmet_r_0296 [lipid particle] → diphosphate [lipid particle] + nonadecaprenyl diphosphate [lipid particle]
   Genes: RER2 [C5DNE9_LACTC]

54. cis-prenyltransferase step 17 (arm)
   isopentenyl diphosphate + nonadecaprenyl diphosphate → pmet_r_0297  (lipid particle)
   Genes: RER2 [C5DNE9_LACTC] or SRT1 [C5DGF5_LACTC]

55. cis-prenyltransferase step 17 (No1)
   0.0075075 prot_C5DNE9 [cytoplasm] + pmet_r_0297 [lipid particle] → diphosphate [lipid particle] + icosaprenyl diphosphate [lipid particle]
   Genes: RER2 [C5DNE9_LACTC]

56. cis-prenyltransferase step 18 (arm)
   icosaprenyl diphosphate + isopentenyl diphosphate → pmet_r_0298  (lipid particle)
   Genes: RER2 [C5DNE9_LACTC] or SRT1 [C5DGF5_LACTC]

57. cis-prenyltransferase step 18 (No1)
   0.0075075 prot_C5DNE9 [cytoplasm] + pmet_r_0298 [lipid particle] → diphosphate [lipid particle] + henicosaprenyl diphosphate [lipid particle]
   Genes: RER2 [C5DNE9_LACTC]

58. cis-prenyltransferase step 19 (arm)
   henicosaprenyl diphosphate + isopentenyl diphosphate → pmet_r_0299  (lipid particle)
   Genes: RER2 [C5DNE9_LACTC] or SRT1 [C5DGF5_LACTC]

59. cis-prenyltransferase step 19 (No1)
   0.0075075 prot_C5DNE9 [cytoplasm] + pmet_r_0299 [lipid particle] → diphosphate [lipid particle] + docosaprenyl diphosphate [lipid particle]
   Genes: RER2 [C5DNE9_LACTC]

60. cis-prenyltransferase step 19 (No2)
   0.0075075 prot_C5DGF5 [cytoplasm] + pmet_r_0299 [lipid particle] → diphosphate [lipid particle] + docosaprenyl diphosphate [lipid particle]
   Genes: SRT1 [C5DGF5_LACTC]

61. cis-prenyltransferase step 18 (No2)
   0.0075075 prot_C5DGF5 [cytoplasm] + pmet_r_0298 [lipid particle] → diphosphate [lipid particle] + henicosaprenyl diphosphate [lipid particle]
   Genes: SRT1 [C5DGF5_LACTC]

62. cis-prenyltransferase step 17 (No2)
   0.0075075 prot_C5DGF5 [cytoplasm] + pmet_r_0297 [lipid particle] → diphosphate [lipid particle] + icosaprenyl diphosphate [lipid particle]
   Genes: SRT1 [C5DGF5_LACTC]

63. cis-prenyltransferase step 16 (No2)
   0.0075075 prot_C5DGF5 [cytoplasm] + pmet_r_0296 [lipid particle] → diphosphate [lipid particle] + nonadecaprenyl diphosphate [lipid particle]
   Genes: SRT1 [C5DGF5_LACTC]

64. cis-prenyltransferase step 15 (reversible) (arm)
   diphosphate + octadecaprenyl diphosphate → pmet_r_0295_REV  (lipid particle)
   Genes: RER2 [C5DNE9_LACTC] or SRT1 [C5DGF5_LACTC]

65. cis-prenyltransferase step 15 (reversible) (No1)
   8.4175e-05 prot_C5DNE9 [cytoplasm] + pmet_r_0295_REV [lipid particle] → heptadecaprenyl diphosphate [lipid particle] + isopentenyl diphosphate [lipid particle]
   Genes: RER2 [C5DNE9_LACTC]

66. cis-prenyltransferase step 14 (reversible) (arm)
   diphosphate + heptadecaprenyl diphosphate → pmet_r_0294_REV  (lipid particle)
   Genes: RER2 [C5DNE9_LACTC] or SRT1 [C5DGF5_LACTC]

67. cis-prenyltransferase step 14 (reversible) (No1)
   8.4175e-05 prot_C5DNE9 [cytoplasm] + pmet_r_0294_REV [lipid particle] → hexadecaprenyl diphosphate [lipid particle] + isopentenyl diphosphate [lipid particle]
   Genes: RER2 [C5DNE9_LACTC]

68. cis-prenyltransferase step 14 (reversible) (No2)
   8.4175e-05 prot_C5DGF5 [cytoplasm] + pmet_r_0294_REV [lipid particle] → hexadecaprenyl diphosphate [lipid particle] + isopentenyl diphosphate [lipid particle]
   Genes: SRT1 [C5DGF5_LACTC]

69. cis-prenyltransferase step 15 (reversible) (No2)
   8.4175e-05 prot_C5DGF5 [cytoplasm] + pmet_r_0295_REV [lipid particle] → heptadecaprenyl diphosphate [lipid particle] + isopentenyl diphosphate [lipid particle]
   Genes: SRT1 [C5DGF5_LACTC]

70. cis-prenyltransferase step 15 (No2)
   0.0075075 prot_C5DGF5 [cytoplasm] + pmet_r_0295 [lipid particle] → diphosphate [lipid particle] + octadecaprenyl diphosphate [lipid particle]
   Genes: SRT1 [C5DGF5_LACTC]

71. cis-prenyltransferase step 14 (No2)
   0.0075075 prot_C5DGF5 [cytoplasm] + pmet_r_0294 [lipid particle] → diphosphate [lipid particle] + heptadecaprenyl diphosphate [lipid particle]
   Genes: SRT1 [C5DGF5_LACTC]

72. cis-prenyltransferase step 13 (No2)
   0.0075075 prot_C5DGF5 [cytoplasm] + pmet_r_0293 [lipid particle] → diphosphate [lipid particle] + hexadecaprenyl diphosphate [lipid particle]
   Genes: SRT1 [C5DGF5_LACTC]

73. cis-prenyltransferase step 12 (No2)
   0.0075075 prot_C5DGF5 [cytoplasm] + pmet_r_0292 [lipid particle] → diphosphate [lipid particle] + pentadecaprenyl diphosphate [lipid particle]
   Genes: SRT1 [C5DGF5_LACTC]

74. cis-prenyltransferase step 11 (No2)
   0.0075075 prot_C5DGF5 [cytoplasm] + pmet_r_0291 [lipid particle] → diphosphate [lipid particle] + tetradecaprenyl diphosphate [lipid particle]
   Genes: SRT1 [C5DGF5_LACTC]

75. cis-prenyltransferase step 10 (No2)
   0.0075075 prot_C5DGF5 [cytoplasm] + pmet_r_0290 [lipid particle] → diphosphate [lipid particle] + tridecaprenyl diphosphate [lipid particle]
   Genes: SRT1 [C5DGF5_LACTC]

76. cis-prenyltransferase step 09 (No2)
   0.0075075 prot_C5DGF5 [cytoplasm] + pmet_r_0289 [lipid particle] → diphosphate [lipid particle] + dodecaprenyl diphosphate [lipid particle]
   Genes: SRT1 [C5DGF5_LACTC]

77. cis-prenyltransferase step 08 (No2)
   0.0075075 prot_C5DGF5 [cytoplasm] + pmet_r_0288 [lipid particle] → diphosphate [lipid particle] + undecaprenyl diphosphate [lipid particle]
   Genes: SRT1 [C5DGF5_LACTC]

78. cis-prenyltransferase step 07 (No2)
   0.0075075 prot_C5DGF5 [cytoplasm] + pmet_r_0287 [lipid particle] → decaprenyl diphosphate [lipid particle] + diphosphate [lipid particle]
   Genes: SRT1 [C5DGF5_LACTC]

79. cis-prenyltransferase step 06 (No2)
   0.0075075 prot_C5DGF5 [cytoplasm] + pmet_r_0286 [lipid particle] → diphosphate [lipid particle] + nonaprenyl diphosphate [lipid particle]
   Genes: SRT1 [C5DGF5_LACTC]

80. cis-prenyltransferase step 05 (No2)
   0.0075075 prot_C5DGF5 [cytoplasm] + pmet_r_0285 [lipid particle] → diphosphate [lipid particle] + octaprenyl diphosphate [lipid particle]
   Genes: SRT1 [C5DGF5_LACTC]

81. cis-prenyltransferase step 04 (No2)
   0.0075075 prot_C5DGF5 [cytoplasm] + pmet_r_0284 [lipid particle] → diphosphate [lipid particle] + heptaprenyl diphosphate [lipid particle]
   Genes: SRT1 [C5DGF5_LACTC]

82. cis-prenyltransferase step 03 (No2)
   0.0075075 prot_C5DGF5 [cytoplasm] + pmet_r_0283 [lipid particle] → diphosphate [lipid particle] + hexaprenyl diphosphate [lipid particle]
   Genes: SRT1 [C5DGF5_LACTC]

83. cis-prenyltransferase step 02 (No2)
   0.00081699 prot_C5DGF5 [cytoplasm] + pmet_r_0282 [lipid particle] → diphosphate [lipid particle] + pentaprenyl diphosphate [lipid particle]
   Genes: SRT1 [C5DGF5_LACTC]

84. cis-prenyltransferase step 01 (No2)
   pmet_r_0281 [lipid particle] + 8.4175e-05 prot_C5DGF5 [cytoplasm] → diphosphate [lipid particle] + geranylgeranyl diphosphate [lipid particle]
   Genes: SRT1 [C5DGF5_LACTC]